FAD biosynthesis in Microbacterium azadirachtae

Class: Cofactor biosynthesis. Proteins placed by automatic annotation (unreviewed entries).

Sub-pathway: FAD from FMN
Step 1 of 1: FAD synthase (EC 2.7.7.2); riboflavin kinase (EC 2.7.1.26). Genes: ribF (RL72_03085, A0A0F0KEU7), ribF (RS86_03815, A0A0F0LF03)
  FMN + ATP + H(+) = FAD + diphosphate [RHEA:17237]
  riboflavin + ATP = FMN + ADP + H(+) [RHEA:14357]
